# RNA processing > organelle machinery > RNA modification > C-to-U RNA editing > PPR-type RNA editing factor activities > RNA editing factor (MEF35)

Organism: Zea mays
Source: MapMan bin assignment (PLAZA 5.0)

Genes assigned to this bin (1):
- LOC103630373 (pentatricopeptide repeat-containing protein At4g14050, mitochondrial)

Identifier: 16.11.3.3.4.25
Parent bin: RNA processing > organelle machinery > RNA modification > C-to-U RNA editing > PPR-type RNA editing factor activities
